Organism: Prasinoderma coloniale
Source: MapMan bin assignment (PLAZA 5.0)

Genes assigned to this bin (2):
- PRCOL_00001731
- PRCOL_00006128

MapMan bin: Chromatin organisation > post-translational histone modification > histone deacetylation > SIRTUIN histone deacetylase
Identifier: 12.3.2.3
Parent bin: Chromatin organisation > post-translational histone modification > histone deacetylation
